Organism: Chlamydomonas reinhardtii
Source: MapMan bin assignment (MapMan 3, JGI v5.5)

Synthesis (1):
- CHLRE_01g019100v5 (uncharacterized protein)

MapMan bin: misc > misc2;amino acid metabolism > degradation > serine-glycine-cysteine group > glycine;amino acid metabolism
Parent bin: misc > misc2;amino acid metabolism > degradation > serine-glycine-cysteine group
Child terms with annotated genes: misc > misc2;amino acid metabolism > degradation > serine-glycine-cysteine group > glycine;amino acid metabolism > synthesis (1)
